Purine nucleoside salvage in Aspergillus hiratsukae

Class: Purine metabolism. Proteins placed by automatic annotation (unreviewed entries).

Other members. Genes: CNMCM5793_002586 (A0A8H6PCX5)
